Glycerophospholipid metabolism in Moraxella oblonga NBRC 102422
Subsystem of EMBL GEMs Moraxella oblonga NBRC 102422, a genome-scale metabolic model of Moraxella oblonga NBRC 102422. It holds 116 reactions and 11 genes.
The model file names no subsystems; reactions are grouped by the subsystem or pathway that their identifiers have in BiGG, VMH, KEGG or MetaCyc, so a group may be only a fragment of its pathway.

1. 2-acyl-glycerophospho-glycerol acyltransferase (n-C14:0) (2AGPGAT140)
   2-Acyl-sn-glycero-3-phosphoglycerol (n-C14:0) + ATP + Tetradecanoate (n-C14:0) => AMP + Phosphatidylglycerol (ditetradecanoyl, n-C14:0) + Diphosphate  (cytosol)

2. 2-acyl-glycerophospho-glycerol acyltransferase (n-C14:1) (2AGPGAT141)
   2-Acyl-sn-glycero-3-phosphoglycerol (n-C14:1) + ATP + Tetradecenoate (n-C14:1) => AMP + Phosphatidylglycerol (ditetradec-7-enoyl, n-C14:1) + Diphosphate  (cytosol)

3. Diacylglycerol kinase (n-C16:0) (DAGK160), EC 2.7.1.107
   1,2-Diacyl-sn-glycerol (dihexadecanoyl, n-C16:0) + ATP => ADP + H+ + 1,2-dihexadecanoyl-sn-glycerol 3-phosphate  (cytosol)
   Genes: WP_066803022.1

4. CDP-diacylglycerol synthetase (n-C16:0) (DASYN160), EC 2.7.7.41
   CTP + H+ + 1,2-dihexadecanoyl-sn-glycerol 3-phosphate => CDP-1,2-dihexadecanoylglycerol + Diphosphate  (cytosol)
   Genes: WP_066800679.1

5. CDPPT160
   CDP-1,2-dihexadecanoylglycerol + Myo-Inositol => CMP + H+ + Phosphatidyl 1D myo inositol  (cytosol)

6. Phosphatidylglycerol synthase (n-C16:0) (PGSA160), EC 2.7.8.5
   CDP-1,2-dihexadecanoylglycerol + Glycerol 3-phosphate => CMP + H+ + Phosphatidylglycerophosphate (dihexadecanoyl, n-C16:0)  (cytosol)
   Genes: WP_066804033.1

7. Phosphatidylglycerol phosphate phosphatase (n-C16:0) (PGPP160), EC 3.1.3.27
   H2O + Phosphatidylglycerophosphate (dihexadecanoyl, n-C16:0) => Phosphatidylglycerol (dihexadecanoyl, n-C16:0) + Phosphate  (cytosol)
   Genes: WP_066803536.1

8. Phosphatidylserine syntase (n-C16:0) (PSSA160), EC 2.7.8.8
   CDP-1,2-dihexadecanoylglycerol + L-Serine => CMP + H+ + Phosphatidylserine (dihexadecanoyl, n-C16:0)  (cytosol)
   Genes: WP_084349736.1

9. Phosphatidylserine decarboxylase (n-C16:0) (PSD160), EC 4.1.1.65
   H+ + Phosphatidylserine (dihexadecanoyl, n-C16:0) => CO2 + Phosphatidylethanolamine (dihexadecanoyl, n-C16:0)  (cytosol)
   Genes: WP_066805289.1

10. Glycerol-3-phosphate acyltransferase (C12:0) (G3PAT120), EC 2.3.1.15
   Dodecanoyl-ACP (n-C12:0ACP) + Glycerol 3-phosphate => 1-dodecanoyl-sn-glycerol 3-phosphate + Acyl carrier protein  (cytosol)
   Genes: WP_066803738.1

11. 1-tetradecanoyl-sn-glycerol 3-phosphate O-acyltransferase (n-C12:0) (AGPAT120), EC 2.3.1.51
   1-dodecanoyl-sn-glycerol 3-phosphate + Dodecanoyl-ACP (n-C12:0ACP) => Acyl carrier protein + 1,2-didodecanoyl-sn-glycerol 3-phosphate  (cytosol)
   Genes: WP_066802257.1 or WP_066802800.1

12. CDP-diacylglycerol synthetase (n-C12:0) (DASYN120), EC 2.7.7.41
   CTP + H+ + 1,2-didodecanoyl-sn-glycerol 3-phosphate => CDP-1,2-didodecanoylglycerol + Diphosphate  (cytosol)
   Genes: WP_066800679.1

13. Phosphatidylglycerol synthase (n-C12:0) (PGSA120), EC 2.7.8.5
   CDP-1,2-didodecanoylglycerol + Glycerol 3-phosphate => CMP + H+ + Phosphatidylglycerophosphate (didodecanoyl, n-C12:0)  (cytosol)
   Genes: WP_066804033.1

14. Phosphatidylglycerol phosphate phosphatase (n-C14:0) (PGPP120), EC 3.1.3.27
   H2O + Phosphatidylglycerophosphate (didodecanoyl, n-C12:0) => Phosphatidylglycerol (didodecanoyl, n-C12:0) + Phosphate  (cytosol)
   Genes: WP_066803536.1

15. Phosphatidylserine syntase (n-C12:0) (PSSA120), EC 2.7.8.8
   CDP-1,2-didodecanoylglycerol + L-Serine => CMP + H+ + Phosphatidylserine (didodecanoyl, n-C12:0)  (cytosol)
   Genes: WP_084349736.1

16. Phosphatidylserine decarboxylase (n-C12:0) (PSD120), EC 4.1.1.65
   H+ + Phosphatidylserine (didodecanoyl, n-C12:0) => CO2 + Phosphatidylethanolamine (didodecanoyl, n-C12:0)  (cytosol)
   Genes: WP_066805289.1

17. Phosphatidate phosphatase (n-C12:0) (PAPA120)
   H2O + 1,2-didodecanoyl-sn-glycerol 3-phosphate => 1,2-Diacyl-sn-glycerol (didodecanoyl, n-C12:0) + Phosphate  (cytosol)

18. Diacylglycerol kinase (n-C12:0) (DAGK120)
   1,2-Diacyl-sn-glycerol (didodecanoyl, n-C12:0) + ATP => ADP + H+ + 1,2-didodecanoyl-sn-glycerol 3-phosphate  (cytosol)
   Genes: WP_066803022.1

19. Glycerol-3-phosphate acyltransferase (C14:0) (G3PAT140), EC 2.3.1.15
   Glycerol 3-phosphate + Myristoyl-ACP (n-C14:0ACP) => 1-tetradecanoyl-sn-glycerol 3-phosphate + Acyl carrier protein  (cytosol)

20. 1-tetradecanoyl-sn-glycerol 3-phosphate O-acyltransferase (n-C14:0) (AGPAT140), EC 2.3.1.51
   1-tetradecanoyl-sn-glycerol 3-phosphate + Myristoyl-ACP (n-C14:0ACP) => Acyl carrier protein + 1,2-ditetradecanoyl-sn-glycerol 3-phosphate  (cytosol)
   Genes: WP_066802257.1 or WP_066802800.1

21. CDP-diacylglycerol synthetase (n-C14:0) (DASYN140), EC 2.7.7.41
   CTP + H+ + 1,2-ditetradecanoyl-sn-glycerol 3-phosphate => CDP-1,2-ditetradecanoylglycerol + Diphosphate  (cytosol)
   Genes: WP_066800679.1

22. Phosphatidylglycerol synthase (n-C14:0) (PGSA140)
   CDP-1,2-ditetradecanoylglycerol + Glycerol 3-phosphate => CMP + H+ + Phosphatidylglycerophosphate (ditetradecanoyl, n-C14:0)  (cytosol)

23. Phosphatidylserine syntase (n-C14:0) (PSSA140)
   CDP-1,2-ditetradecanoylglycerol + L-Serine => CMP + H+ + Phosphatidylserine (ditetradecanoyl, n-C14:0)  (cytosol)

24. Phosphatidylserine decarboxylase (n-C14:0) (PSD140)
   H+ + Phosphatidylserine (ditetradecanoyl, n-C14:0) => CO2 + Phosphatidylethanolamine (ditetradecanoyl, n-C14:0)  (cytosol)
   Genes: WP_066805289.1

25. Phosphatidate phosphatase (n-C14:0) (PAPA140)
   H2O + 1,2-ditetradecanoyl-sn-glycerol 3-phosphate => 1,2-Diacyl-sn-glycerol (ditetradecanoyl, n-C14:0) + Phosphate  (cytosol)

26. Diacylglycerol kinase (n-C14:0) (DAGK140)
   1,2-Diacyl-sn-glycerol (ditetradecanoyl, n-C14:0) + ATP => ADP + H+ + 1,2-ditetradecanoyl-sn-glycerol 3-phosphate  (cytosol)
   Genes: WP_066803022.1

27. Glycerol-3-phosphate acyltransferase (C14:1) (G3PAT141), EC 2.3.1.15
   Glycerol 3-phosphate + Cis-tetradec-7-enoyl-[acyl-carrier protein] (n-C14:1) => 1-tetradec-7-enoyl-sn-glycerol 3-phosphate + Acyl carrier protein  (cytosol)

28. 1-tetradec-7-enoyl-sn-glycerol 3-phosphate O-acyltransferase (n-C14:1) (AGPAT141), EC 2.3.1.51
   1-tetradec-7-enoyl-sn-glycerol 3-phosphate + Cis-tetradec-7-enoyl-[acyl-carrier protein] (n-C14:1) => Acyl carrier protein + 1,2-ditetradec-7-enoyl-sn-glycerol 3-phosphate  (cytosol)
   Genes: WP_066802800.1

29. CDP-diacylglycerol synthetase (n-C14:1) (DASYN141), EC 2.7.7.41
   CTP + H+ + 1,2-ditetradec-7-enoyl-sn-glycerol 3-phosphate => CDP-1,2-ditetradec-7-enoylglycerol + Diphosphate  (cytosol)
   Genes: WP_066800679.1

30. Phosphatidylglycerol synthase (n-C14:1) (PGSA141)
   CDP-1,2-ditetradec-7-enoylglycerol + Glycerol 3-phosphate => CMP + H+ + Phosphatidylglycerophosphate (ditetradec-7-enoyl, n-C14:1)  (cytosol)

31. Phosphatidylserine syntase (n-C14:1) (PSSA141)
   CDP-1,2-ditetradec-7-enoylglycerol + L-Serine => CMP + H+ + Phosphatidylserine (ditetradec-7-enoyl, n-C14:1)  (cytosol)

32. Phosphatidylserine decarboxylase (n-C14:1) (PSD141)
   H+ + Phosphatidylserine (ditetradec-7-enoyl, n-C14:1) => CO2 + Phosphatidylethanolamine (ditetradec-7-enoyl, n-C14:1)  (cytosol)
   Genes: WP_066805289.1

33. Phosphatidate phosphatase (n-C14:1) (PAPA141)
   H2O + 1,2-ditetradec-7-enoyl-sn-glycerol 3-phosphate => 1,2-Diacyl-sn-glycerol (ditetradec-7-enoyl, n-C14:1) + Phosphate  (cytosol)

34. Diacylglycerol kinase (n-C14:1) (DAGK141)
   1,2-Diacyl-sn-glycerol (ditetradec-7-enoyl, n-C14:1) + ATP => ADP + H+ + 1,2-ditetradec-7-enoyl-sn-glycerol 3-phosphate  (cytosol)
   Genes: WP_066803022.1

35. Glycerol-3-phosphate acyltransferase (C16:0) (G3PAT160), EC 2.3.1.15
   Glycerol 3-phosphate + Palmitoyl-ACP (n-C16:0ACP) => 1-hexadecanoyl-sn-glycerol 3-phosphate + Acyl carrier protein  (cytosol)
   Genes: WP_066803738.1

36. 1-hexadecanoyl-sn-glycerol 3-phosphate O-acyltransferase (n-C16:0) (AGPAT160), EC 2.3.1.51
   1-hexadecanoyl-sn-glycerol 3-phosphate + Palmitoyl-ACP (n-C16:0ACP) => Acyl carrier protein + 1,2-dihexadecanoyl-sn-glycerol 3-phosphate  (cytosol)
   Genes: WP_066802257.1 or WP_066802800.1

37. Glycerol-3-phosphate acyltransferase (C16:1) (G3PAT161), EC 2.3.1.15
   Glycerol 3-phosphate + Cis-hexadec-9-enoyl-[acyl-carrier protein] (n-C16:1) => 1-hexadec-9-enoyl-sn-glycerol 3-phosphate + Acyl carrier protein  (cytosol)
   Genes: WP_066803738.1

38. 1-hexadec-7-enoyl-sn-glycerol 3-phosphate O-acyltransferase (n-C16:1) (AGPAT161), EC 2.3.1.51
   1-hexadec-9-enoyl-sn-glycerol 3-phosphate + Cis-hexadec-9-enoyl-[acyl-carrier protein] (n-C16:1) => Acyl carrier protein + 1,2-dihexadec-9-enoyl-sn-glycerol 3-phosphate  (cytosol)
   Genes: WP_066802257.1 or WP_066802800.1

39. CDP-diacylglycerol synthetase (n-C16:1) (DASYN161), EC 2.7.7.41
   CTP + H+ + 1,2-dihexadec-9-enoyl-sn-glycerol 3-phosphate => CDP-1,2-dihexadec-9-enoylglycerol + Diphosphate  (cytosol)
   Genes: WP_066800679.1

40. Phosphatidylglycerol synthase (n-C16:1) (PGSA161), EC 2.7.8.5
   CDP-1,2-dihexadec-9-enoylglycerol + Glycerol 3-phosphate => CMP + H+ + Phosphatidylglycerophosphate (dihexadec-9-enoyl, n-C16:1)  (cytosol)
   Genes: WP_066804033.1

41. Phosphatidylglycerol phosphate phosphatase (n-C16:1) (PGPP161), EC 3.1.3.27
   H2O + Phosphatidylglycerophosphate (dihexadec-9-enoyl, n-C16:1) => Phosphatidylglycerol (dihexadec-9-enoyl, n-C16:1) + Phosphate  (cytosol)
   Genes: WP_066803536.1

42. Phosphatidylserine syntase (n-C16:1) (PSSA161), EC 2.7.8.8
   CDP-1,2-dihexadec-9-enoylglycerol + L-Serine => CMP + H+ + Phosphatidylserine (dihexadec-9-enoyl, n-C16:1)  (cytosol)
   Genes: WP_084349736.1

43. Phosphatidylserine decarboxylase (n-C16:1) (PSD161), EC 4.1.1.65
   H+ + Phosphatidylserine (dihexadec-9-enoyl, n-C16:1) => CO2 + Phosphatidylethanolamine (dihexadec-9enoyl, n-C16:1)  (cytosol)
   Genes: WP_066805289.1

44. Phosphatidate phosphatase (n-C16:1) (PAPA161)
   H2O + 1,2-dihexadec-9-enoyl-sn-glycerol 3-phosphate => 1,2-Diacyl-sn-glycerol (dihexadec-9-enoyl, n-C16:1) + Phosphate  (cytosol)

45. Diacylglycerol kinase (n-C16:1) (DAGK161)
   1,2-Diacyl-sn-glycerol (dihexadec-9-enoyl, n-C16:1) + ATP => ADP + H+ + 1,2-dihexadec-9-enoyl-sn-glycerol 3-phosphate  (cytosol)
   Genes: WP_066803022.1

46. Glycerol-3-phosphate acyltransferase (C18:0) (G3PAT180), EC 2.3.1.15
   Glycerol 3-phosphate + Octadecanoyl-ACP (n-C18:0ACP) => 1-octadecanoyl-sn-glycerol 3-phosphate + Acyl carrier protein  (cytosol)
   Genes: WP_066803738.1

47. 1-octadecanoyl-sn-glycerol 3-phosphate O-acyltransferase (n-C18:0) (AGPAT180), EC 2.3.1.51
   1-octadecanoyl-sn-glycerol 3-phosphate + Octadecanoyl-ACP (n-C18:0ACP) => Acyl carrier protein + 1,2-dioctadecanoyl-sn-glycerol 3-phosphate  (cytosol)
   Genes: WP_066802257.1 or WP_066802800.1

48. CDP-diacylglycerol synthetase (n-C18:0) (DASYN180), EC 2.7.7.41
   CTP + H+ + 1,2-dioctadecanoyl-sn-glycerol 3-phosphate => CDP-1,2-dioctadecanoylglycerol + Diphosphate  (cytosol)
   Genes: WP_066800679.1

49. Phosphatidylglycerol synthase (n-C18:0) (PGSA180), EC 2.7.8.5
   CDP-1,2-dioctadecanoylglycerol + Glycerol 3-phosphate => CMP + H+ + Phosphatidylglycerophosphate (dioctadecanoyl, n-C18:0)  (cytosol)
   Genes: WP_066804033.1

50. Phosphatidylglycerol phosphate phosphatase (n-C18:0) (PGPP180), EC 3.1.3.27
   H2O + Phosphatidylglycerophosphate (dioctadecanoyl, n-C18:0) => Phosphatidylglycerol (dioctadecanoyl, n-C18:0) + Phosphate  (cytosol)
   Genes: WP_066803536.1

51. Phosphatidylserine syntase (n-C18:0) (PSSA180), EC 2.7.8.8
   CDP-1,2-dioctadecanoylglycerol + L-Serine => CMP + H+ + Phosphatidylserine (dioctadecanoyl, n-C18:0)  (cytosol)
   Genes: WP_084349736.1

52. Phosphatidylserine decarboxylase (n-C18:0) (PSD180), EC 4.1.1.65
   H+ + Phosphatidylserine (dioctadecanoyl, n-C18:0) => CO2 + Phosphatidylethanolamine (dioctadecanoyl, n-C18:0)  (cytosol)
   Genes: WP_066805289.1

53. Phosphatidate phosphatase (n-C18:0) (PAPA180)
   H2O + 1,2-dioctadecanoyl-sn-glycerol 3-phosphate => 1,2-Diacyl-sn-glycerol (dioctadecanoyl, n-C18:0) + Phosphate  (cytosol)

54. Diacylglycerol kinase (n-C18:0) (DAGK180)
   1,2-Diacyl-sn-glycerol (dioctadecanoyl, n-C18:0) + ATP => ADP + H+ + 1,2-dioctadecanoyl-sn-glycerol 3-phosphate  (cytosol)
   Genes: WP_066803022.1

55. Glycerol-3-phosphate acyltransferase (C18:1) (G3PAT181), EC 2.3.1.15
   Glycerol 3-phosphate + Cis-octadec-11-enoyl-[acyl-carrier protein] (n-C18:1) => 1-octadec-11-enoyl-sn-glycerol 3-phosphate + Acyl carrier protein  (cytosol)
   Genes: WP_066803738.1

56. 1-octadec-7-enoyl-sn-glycerol 3-phosphate O-acyltransferase (n-C18:1) (AGPAT181), EC 2.3.1.51
   1-octadec-11-enoyl-sn-glycerol 3-phosphate + Cis-octadec-11-enoyl-[acyl-carrier protein] (n-C18:1) => Acyl carrier protein + 1,2-dioctadec-11-enoyl-sn-glycerol 3-phosphate  (cytosol)
   Genes: WP_066802257.1 or WP_066802800.1

57. CDP-diacylglycerol synthetase (n-C18:1) (DASYN181), EC 2.7.7.41
   CTP + H+ + 1,2-dioctadec-11-enoyl-sn-glycerol 3-phosphate => CDP-1,2-dioctadec-11-enoylglycerol + Diphosphate  (cytosol)
   Genes: WP_066800679.1

58. Phosphatidylglycerol synthase (n-C18:1) (PGSA181), EC 2.7.8.5
   CDP-1,2-dioctadec-11-enoylglycerol + Glycerol 3-phosphate => CMP + H+ + Phosphatidylglycerophosphate (dioctadec-11-enoyl, n-C18:1)  (cytosol)
   Genes: WP_066804033.1

59. Phosphatidylglycerol phosphate phosphatase (n-C18:1) (PGPP181), EC 3.1.3.27
   H2O + Phosphatidylglycerophosphate (dioctadec-11-enoyl, n-C18:1) => Phosphatidylglycerol (dioctadec-11-enoyl, n-C18:1) + Phosphate  (cytosol)
   Genes: WP_066803536.1

60. Phosphatidylserine syntase (n-C18:1) (PSSA181), EC 2.7.8.8
   CDP-1,2-dioctadec-11-enoylglycerol + L-Serine => CMP + H+ + Phosphatidylserine (dioctadec-11-enoyl, n-C18:1)  (cytosol)
   Genes: WP_084349736.1

61. Phosphatidylserine decarboxylase (n-C18:1) (PSD181), EC 4.1.1.65
   H+ + Phosphatidylserine (dioctadec-11-enoyl, n-C18:1) => CO2 + Phosphatidylethanolamine (dioctadec-11-enoyl, n-C18:1)  (cytosol)
   Genes: WP_066805289.1

62. Phosphatidate phosphatase (n-C18:1) (PAPA181)
   H2O + 1,2-dioctadec-11-enoyl-sn-glycerol 3-phosphate => 1,2-Diacyl-sn-glycerol (dioctadec-11-enoyl, n-C18:1) + Phosphate  (cytosol)

63. Diacylglycerol kinase (n-C18:1) (DAGK181)
   1,2-Diacyl-sn-glycerol (dioctadec-11-enoyl, n-C18:1) + ATP => ADP + H+ + 1,2-dioctadec-11-enoyl-sn-glycerol 3-phosphate  (cytosol)
   Genes: WP_066803022.1

64. Phosphatidylglycerol phosphate phosphatase (periplasm, n-C14:0) (PGPP120pp), EC 3.1.3.27
   H2O + Phosphatidylglycerophosphate (didodecanoyl, n-C12:0) => Phosphatidylglycerol (didodecanoyl, n-C12:0) + Phosphate  (periplasm)
   Genes: WP_066803536.1

65. Phospholipase A2 (phosphatidylglycerol, n-C12:0) (periplasm) (PLIPA2G120pp)
   H2O + Phosphatidylglycerol (didodecanoyl, n-C12:0) => 1-Acyl-sn-glycero-3-phosphoglycerol (n-C12:0) + Dodecanoate (n-C12:0) + H+  (periplasm)
   Genes: WP_084349702.1

66. Lysophospholipase L1 (2-acylglycerophosphoglycerol, n-C12:0) (periplasm) (LPLIPAL1G120pp)
   1-Acyl-sn-glycero-3-phosphoglycerol (n-C12:0) + H2O => Dodecanoate (n-C12:0) + Glycerophosphoglycerol + H+  (periplasm)
   Genes: WP_066803179.1

67. Glycerophosphodiester phosphodiesterase (Glycerophosphoglycerol) (GPDDA4pp), EC 3.1.4.46
   Glycerophosphoglycerol + H2O => Glycerol + Glycerol 3-phosphate + H+  (periplasm)

68. Phosphatidylglycerol phosphate phosphatase (periplasm, n-C14:0) (PGPP140pp)
   H2O + Phosphatidylglycerophosphate (ditetradecanoyl, n-C14:0) => Phosphatidylglycerol (ditetradecanoyl, n-C14:0) + Phosphate  (periplasm)

69. Phospholipase A1 (phosphatidylglycerol, n-C14:0) (periplasm) (PLIPA1G140pp)
   H2O + Phosphatidylglycerol (ditetradecanoyl, n-C14:0) => 2-Acyl-sn-glycero-3-phosphoglycerol (n-C14:0) + H+ + Tetradecanoate (n-C14:0)  (periplasm)
   Genes: WP_084349702.1

70. Phospholipase A2 (phosphatidylglycerol, n-C14:0) (periplasm) (PLIPA2G140pp)
   H2O + Phosphatidylglycerol (ditetradecanoyl, n-C14:0) => 1-Acyl-sn-glycero-3-phosphoglycerol (n-C14:0) + H+ + Tetradecanoate (n-C14:0)  (periplasm)
   Genes: WP_084349702.1

71. Lysophospholipase L1 (2-acylglycerophosphoglycerol, n-C14:0) (periplasm) (LPLIPAL1G140pp)
   1-Acyl-sn-glycero-3-phosphoglycerol (n-C14:0) + H2O => Glycerophosphoglycerol + H+ + Tetradecanoate (n-C14:0)  (periplasm)
   Genes: WP_066803179.1

72. Phosphatidylglycerol phosphate phosphatase (periplasm, n-C14:1) (PGPP141pp)
   H2O + Phosphatidylglycerophosphate (ditetradec-7-enoyl, n-C14:1) => Phosphatidylglycerol (ditetradec-7-enoyl, n-C14:1) + Phosphate  (periplasm)

73. Phospholipase A1 (phosphatidylglycerol, n-C14:1) (periplasm) (PLIPA1G141pp)
   H2O + Phosphatidylglycerol (ditetradec-7-enoyl, n-C14:1) => 2-Acyl-sn-glycero-3-phosphoglycerol (n-C14:1) + H+ + Tetradecenoate (n-C14:1)  (periplasm)
   Genes: WP_084349702.1

74. Phospholipase A2 (phosphatidylglycerol, n-C14:1) (periplasm) (PLIPA2G141pp)
   H2O + Phosphatidylglycerol (ditetradec-7-enoyl, n-C14:1) => 1-Acyl-sn-glycero-3-phosphoglycerol (n-C14:1) + H+ + Tetradecenoate (n-C14:1)  (periplasm)
   Genes: WP_084349702.1

75. Lysophospholipase L1 (2-acylglycerophosphoglycerol, n-C14:1) (periplasm) (LPLIPAL1G141pp)
   1-Acyl-sn-glycero-3-phosphoglycerol (n-C14:1) + H2O => Glycerophosphoglycerol + H+ + Tetradecenoate (n-C14:1)  (periplasm)
   Genes: WP_066803179.1

76. Phosphatidylglycerol phosphate phosphatase (periplasm, n-C16:0) (PGPP160pp), EC 3.1.3.27
   H2O + Phosphatidylglycerophosphate (dihexadecanoyl, n-C16:0) => Phosphatidylglycerol (dihexadecanoyl, n-C16:0) + Phosphate  (periplasm)
   Genes: WP_066803536.1

77. Phospholipase A2 (phosphatidylglycerol, n-C16:0) (periplasm) (PLIPA2G160pp)
   H2O + Phosphatidylglycerol (dihexadecanoyl, n-C16:0) => 1-Acyl-sn-glycero-3-phosphoglycerol (n-C16:0) + H+ + Hexadecanoate (n-C16:0)  (periplasm)
   Genes: WP_084349702.1

78. Lysophospholipase L1 (2-acylglycerophosphoglycerol, n-C16:0) (periplasm) (LPLIPAL1G160pp)
   1-Acyl-sn-glycero-3-phosphoglycerol (n-C16:0) + H2O => Glycerophosphoglycerol + H+ + Hexadecanoate (n-C16:0)  (periplasm)
   Genes: WP_066803179.1

79. Phosphatidylglycerol phosphate phosphatase (periplasm, n-C16:1) (PGPP161pp), EC 3.1.3.27
   H2O + Phosphatidylglycerophosphate (dihexadec-9-enoyl, n-C16:1) => Phosphatidylglycerol (dihexadec-9-enoyl, n-C16:1) + Phosphate  (periplasm)
   Genes: WP_066803536.1

80. Phospholipase A2 (phosphatidylglycerol, n-C16:1) (periplasm) (PLIPA2G161pp)
   H2O + Phosphatidylglycerol (dihexadec-9-enoyl, n-C16:1) => 1-Acyl-sn-glycero-3-phosphoglycerol (n-C16:1) + H+ + Hexadecenoate (n-C16:1)  (periplasm)
   Genes: WP_084349702.1

81. Lysophospholipase L1 (2-acylglycerophosphoglycerol, n-C16:1) (periplasm) (LPLIPAL1G161pp)
   1-Acyl-sn-glycero-3-phosphoglycerol (n-C16:1) + H2O => Glycerophosphoglycerol + H+ + Hexadecenoate (n-C16:1)  (periplasm)
   Genes: WP_066803179.1

82. Phosphatidylglycerol phosphate phosphatase (periplasm, n-C18:0) (PGPP180pp), EC 3.1.3.27
   H2O + Phosphatidylglycerophosphate (dioctadecanoyl, n-C18:0) => Phosphatidylglycerol (dioctadecanoyl, n-C18:0) + Phosphate  (periplasm)
   Genes: WP_066803536.1

83. Phospholipase A2 (phosphatidylglycerol, n-C18:0) (periplasm) (PLIPA2G180pp)
   H2O + Phosphatidylglycerol (dioctadecanoyl, n-C18:0) => 1-Acyl-sn-glycero-3-phosphoglycerol (n-C18:0) + H+ + Octadecanoate (n-C18:0)  (periplasm)
   Genes: WP_084349702.1

84. Lysophospholipase L1 (2-acylglycerophosphoglycerol, n-C18:0) (periplasm) (LPLIPAL1G180pp)
   1-Acyl-sn-glycero-3-phosphoglycerol (n-C18:0) + H2O => Glycerophosphoglycerol + H+ + Octadecanoate (n-C18:0)  (periplasm)
   Genes: WP_066803179.1

85. Phosphatidylglycerol phosphate phosphatase (periplasm, n-C18:1) (PGPP181pp), EC 3.1.3.27
   H2O + Phosphatidylglycerophosphate (dioctadec-11-enoyl, n-C18:1) => Phosphatidylglycerol (dioctadec-11-enoyl, n-C18:1) + Phosphate  (periplasm)
   Genes: WP_066803536.1

86. Phospholipase A2 (phosphatidylglycerol, n-C18:1) (periplasm) (PLIPA2G181pp)
   H2O + Phosphatidylglycerol (dioctadec-11-enoyl, n-C18:1) => 1-Acyl-sn-glycero-3-phosphoglycerol (n-C18:1) + H+ + Octadecenoate (n-C18:1)  (periplasm)
   Genes: WP_084349702.1

87. Lysophospholipase L1 (2-acylglycerophosphoglycerol, n-C18:1) (periplasm) (LPLIPAL1G181pp)
   1-Acyl-sn-glycero-3-phosphoglycerol (n-C18:1) + H2O => Glycerophosphoglycerol + H+ + Octadecenoate (n-C18:1)  (periplasm)
   Genes: WP_066803179.1

88. Phospholipase A2 (phosphatidate, n-C12:0) (periplasm) (PLIPA2A120pp), EC 3.1.1.4
   H2O + 1,2-didodecanoyl-sn-glycerol 3-phosphate => 1-dodecanoyl-sn-glycerol 3-phosphate + Dodecanoate (n-C12:0) + H+  (periplasm)
   Genes: WP_084349702.1

89. Lysophospholipase L1 (2-acylglycerophosphotidate, n-C12:0) (periplasm) (LPLIPAL1A120pp), EC 3.1.1.5
   1-dodecanoyl-sn-glycerol 3-phosphate + H2O => Dodecanoate (n-C12:0) + Glycerol 3-phosphate + H+  (periplasm)
   Genes: WP_066803179.1

90. Phospholipase A2 (phosphatidate, n-C14:0) (periplasm) (PLIPA2A140pp), EC 3.1.1.4
   H2O + 1,2-ditetradecanoyl-sn-glycerol 3-phosphate => 1-tetradecanoyl-sn-glycerol 3-phosphate + H+ + Tetradecanoate (n-C14:0)  (periplasm)
   Genes: WP_084349702.1

91. Lysophospholipase L1 (2-acylglycerophosphotidate, n-C14:0) (periplasm) (LPLIPAL1A140pp), EC 3.1.1.5
   1-tetradecanoyl-sn-glycerol 3-phosphate + H2O => Glycerol 3-phosphate + H+ + Tetradecanoate (n-C14:0)  (periplasm)
   Genes: WP_066803179.1

92. Phospholipase A2 (phosphatidate, n-C14:1) (periplasm) (PLIPA2A141pp), EC 3.1.1.4
   H2O + 1,2-ditetradec-7-enoyl-sn-glycerol 3-phosphate => 1-tetradec-7-enoyl-sn-glycerol 3-phosphate + H+ + Tetradecenoate (n-C14:1)  (periplasm)
   Genes: WP_084349702.1

93. Lysophospholipase L1 (2-acylglycerophosphotidate, n-C14:1) (periplasm) (LPLIPAL1A141pp), EC 3.1.1.5
   1-tetradec-7-enoyl-sn-glycerol 3-phosphate + H2O => Glycerol 3-phosphate + H+ + Tetradecenoate (n-C14:1)  (periplasm)
   Genes: WP_066803179.1

94. Phospholipase A2 (phosphatidate, n-C16:0) (periplasm) (PLIPA2A160pp), EC 3.1.1.4
   H2O + 1,2-dihexadecanoyl-sn-glycerol 3-phosphate => 1-hexadecanoyl-sn-glycerol 3-phosphate + H+ + Hexadecanoate (n-C16:0)  (periplasm)
   Genes: WP_084349702.1

95. Lysophospholipase L1 (2-acylglycerophosphotidate, n-C16:0) (periplasm) (LPLIPAL1A160pp), EC 3.1.1.5
   1-hexadecanoyl-sn-glycerol 3-phosphate + H2O => Glycerol 3-phosphate + H+ + Hexadecanoate (n-C16:0)  (periplasm)
   Genes: WP_066803179.1

96. Phospholipase A2 (phosphatidate, n-C16:1) (periplasm) (PLIPA2A161pp)
   H2O + 1,2-dihexadec-9-enoyl-sn-glycerol 3-phosphate => 1-hexadec-9-enoyl-sn-glycerol 3-phosphate + H+ + Hexadecenoate (n-C16:1)  (periplasm)
   Genes: WP_084349702.1

97. Lysophospholipase L1 (2-acylglycerophosphotidate, n-C16:1) (periplasm) (LPLIPAL1A161pp)
   1-hexadec-9-enoyl-sn-glycerol 3-phosphate + H2O => Glycerol 3-phosphate + H+ + Hexadecenoate (n-C16:1)  (periplasm)
   Genes: WP_066803179.1

98. Phospholipase A2 (phosphatidate, n-C18:0) (periplasm) (PLIPA2A180pp), EC 3.1.1.4
   H2O + 1,2-dioctadecanoyl-sn-glycerol 3-phosphate => 1-octadecanoyl-sn-glycerol 3-phosphate + H+ + Octadecanoate (n-C18:0)  (periplasm)
   Genes: WP_084349702.1

99. Lysophospholipase L1 (2-acylglycerophosphotidate, n-C18:0) (periplasm) (LPLIPAL1A180pp), EC 3.1.1.5
   1-octadecanoyl-sn-glycerol 3-phosphate + H2O => Glycerol 3-phosphate + H+ + Octadecanoate (n-C18:0)  (periplasm)
   Genes: WP_066803179.1

100. Phospholipase A2 (phosphatidate, n-C18:1) (periplasm) (PLIPA2A181pp)
   H2O + 1,2-dioctadec-11-enoyl-sn-glycerol 3-phosphate => 1-octadec-11-enoyl-sn-glycerol 3-phosphate + H+ + Octadecenoate (n-C18:1)  (periplasm)
   Genes: WP_084349702.1

101. Lysophospholipase L1 (2-acylglycerophosphotidate, n-C18:1) (periplasm) (LPLIPAL1A181pp)
   1-octadec-11-enoyl-sn-glycerol 3-phosphate + H2O => Glycerol 3-phosphate + H+ + Octadecenoate (n-C18:1)  (periplasm)
   Genes: WP_066803179.1

102. Phospholipase A2 (phosphatidylethanolamine, n-C12:0) (periplasm) (PLIPA2E120pp)
   H2O + Phosphatidylethanolamine (didodecanoyl, n-C12:0) => 1-Acyl-sn-glycero-3-phosphoethanolamine (n-C12:0) + Dodecanoate (n-C12:0) + H+  (periplasm)
   Genes: WP_084349702.1

103. Lysophospholipase L1 (2-acylglycerophosphoethanolamine, n-C12:0) (periplasm) (LPLIPAL1E120pp)
   1-Acyl-sn-glycero-3-phosphoethanolamine (n-C12:0) + H2O => Dodecanoate (n-C12:0) + Sn-Glycero-3-phosphoethanolamine + H+  (periplasm)
   Genes: WP_066803179.1

104. Phospholipase A2 (phosphatidylethanolamine, n-C14:0) (periplasm) (PLIPA2E140pp)
   H2O + Phosphatidylethanolamine (ditetradecanoyl, n-C14:0) => 1-Acyl-sn-glycero-3-phosphoethanolamine (n-C14:0) + H+ + Tetradecanoate (n-C14:0)  (periplasm)
   Genes: WP_084349702.1

105. Lysophospholipase L1 (2-acylglycerophosphoethanolamine, n-C14:0) (periplasm) (LPLIPAL1E140pp)
   1-Acyl-sn-glycero-3-phosphoethanolamine (n-C14:0) + H2O => Sn-Glycero-3-phosphoethanolamine + H+ + Tetradecanoate (n-C14:0)  (periplasm)
   Genes: WP_066803179.1

106. Phospholipase A2 (phosphatidylethanolamine, n-C14:1) (periplasm) (PLIPA2E141pp)
   H2O + Phosphatidylethanolamine (ditetradec-7-enoyl, n-C14:1) => 1-Acyl-sn-glycero-3-phosphoethanolamine (n-C14:1) + H+ + Tetradecenoate (n-C14:1)  (periplasm)
   Genes: WP_084349702.1

107. Lysophospholipase L1 (2-acylglycerophosphoethanolamine, n-C14:1) (periplasm) (LPLIPAL1E141pp)
   1-Acyl-sn-glycero-3-phosphoethanolamine (n-C14:1) + H2O => Sn-Glycero-3-phosphoethanolamine + H+ + Tetradecenoate (n-C14:1)  (periplasm)
   Genes: WP_066803179.1

108. Phospholipase A2 (phosphatidylethanolamine, n-C16:0) (periplasm) (PLIPA2E160pp)
   H2O + Phosphatidylethanolamine (dihexadecanoyl, n-C16:0) => 1-Acyl-sn-glycero-3-phosphoethanolamine (n-C16:0) + H+ + Hexadecanoate (n-C16:0)  (periplasm)
   Genes: WP_084349702.1

109. Lysophospholipase L1 (2-acylglycerophosphoethanolamine, n-C16:0) (periplasm) (LPLIPAL1E160pp)
   1-Acyl-sn-glycero-3-phosphoethanolamine (n-C16:0) + H2O => Sn-Glycero-3-phosphoethanolamine + H+ + Hexadecanoate (n-C16:0)  (periplasm)
   Genes: WP_066803179.1

110. Phospholipase A2 (phosphatidylethanolamine, n-C16:1) (periplasm) (PLIPA2E161pp)
   H2O + Phosphatidylethanolamine (dihexadec-9enoyl, n-C16:1) => 1-Acyl-sn-glycero-3-phosphoethanolamine (n-C16:1) + H+ + Hexadecenoate (n-C16:1)  (periplasm)
   Genes: WP_084349702.1

111. Lysophospholipase L1 (2-acylglycerophosphoethanolamine, n-C16:1) (periplasm) (LPLIPAL1E161pp)
   1-Acyl-sn-glycero-3-phosphoethanolamine (n-C16:1) + H2O => Sn-Glycero-3-phosphoethanolamine + H+ + Hexadecenoate (n-C16:1)  (periplasm)
   Genes: WP_066803179.1

112. Phospholipase A2 (phosphatidylethanolamine, n-C18:0) (periplasm) (PLIPA2E180pp)
   H2O + Phosphatidylethanolamine (dioctadecanoyl, n-C18:0) => 1-Acyl-sn-glycero-3-phosphoethanolamine (n-C18:0) + H+ + Octadecanoate (n-C18:0)  (periplasm)
   Genes: WP_084349702.1

113. Lysophospholipase L1 (2-acylglycerophosphoethanolamine, n-C18:0) (periplasm) (LPLIPAL1E180pp)
   1-Acyl-sn-glycero-3-phosphoethanolamine (n-C18:0) + H2O => Sn-Glycero-3-phosphoethanolamine + H+ + Octadecanoate (n-C18:0)  (periplasm)
   Genes: WP_066803179.1

114. Phospholipase A2 (phosphatidylethanolamine, n-C18:1) (periplasm) (PLIPA2E181pp)
   H2O + Phosphatidylethanolamine (dioctadec-11-enoyl, n-C18:1) => 1-Acyl-sn-glycero-3-phosphoethanolamine (n-C18:1) + H+ + Octadecenoate (n-C18:1)  (periplasm)
   Genes: WP_084349702.1

115. Lysophospholipase L1 (2-acylglycerophosphoethanolamine, n-C18:1) (periplasm) (LPLIPAL1E181pp)
   1-Acyl-sn-glycero-3-phosphoethanolamine (n-C18:1) + H2O => Sn-Glycero-3-phosphoethanolamine + H+ + Octadecenoate (n-C18:1)  (periplasm)
   Genes: WP_066803179.1

116. Sulfite reductase (SO3R)
   5 H+ + 3 NADH + Sulfite => 3 H2O + Hydrogen sulfide + 3 NAD+  (cytosol)

Genes: WP_066802257.1, WP_066802800.1, WP_066803022.1, WP_066800679.1, WP_066803738.1, WP_066803179.1, WP_066803536.1, WP_066804033.1, WP_084349702.1, WP_066805289.1, WP_084349736.1